Amino acid metabolism > biosynthesis > shikimate family > tryptophan > phosphoribosyanthranilate isomerase
Aegilops tauschii, MapMan bin assignment (PLAZA 5.0)

Identifier: 4.1.5.3.3
Parent bin: Amino acid metabolism > biosynthesis > shikimate family > tryptophan

Genes assigned to this bin (1):
- AET7Gv20844100
